Organism: Malus domestica
Source: MdomesticaCyc enzyme list, placed on PMN pathways by enzyme name (computationally predicted pathway/genome database)

Reactions in order:
1. (+)-dihydrokaempferol + NADPH + dioxygen => (+)-taxifolin + NADP+ + H2O (EC 1.14.13.21)
   enzyme: flavonoid 3'-monooxygenase, encoded by MD02G1092100, MD02G1092500, MD02G1093200, MD03G1101200, MD03G1101800, MD06G1119300, MD06G1201700, MD07G1155400, MD09G1181200, MD09G1282500, MD13G1060500, MD13G1118500, MD14G1210700, MD15G1218600, MD16G1118600, MD17G1167200, MD00G1036100, MD00G1204600
2. (2S)-eriodictyol + dioxygen + 2-oxoglutarate => (+)-taxifolin + CO2 + succinate (EC 1.14.11.9)
   no enzyme is linked to this step in the database
3. (+)-taxifolin + NADPH + 2 H+ => (2R,3S,4S)-leucocyanidin + NADP+ (EC 1.1.1.219)
   enzyme: dihydroflavonol 4-reductase, encoded by MD02G1304600, MD03G1172800, MD03G1214100, MD05G1055500, MD05G1145800, MD05G1148900, MD06G1003400, MD07G1020500, MD08G1028200, MD08G1028300, MD08G1028400, MD08G1028600, MD08G1250300, MD10G1062800, MD11G1190700, MD11G1190800, MD11G1229100, MD15G1024100
   follows step 1
4. (+)-dihydrokaempferol + NADPH + H+ => (2R,3S,4S)-leucopelargonidin + NADP+ (EC 1.1.1.219)
   no enzyme is linked to this step in the database

Genes (36): MD02G1092100, MD02G1092500, MD02G1093200, MD03G1101200, MD03G1101800, MD06G1119300, MD06G1201700, MD07G1155400, MD09G1181200, MD09G1282500, MD13G1060500, MD13G1118500, MD14G1210700, MD15G1218600, MD16G1118600, MD17G1167200, MD00G1036100, MD00G1204600, MD02G1304600, MD03G1172800, MD03G1214100, MD05G1055500, MD05G1145800, MD05G1148900, MD06G1003400, MD07G1020500, MD08G1028200, MD08G1028300, MD08G1028400, MD08G1028600, MD08G1250300, MD10G1062800, MD11G1190700, MD11G1190800, MD11G1229100, MD15G1024100

The pathway described above is: leucopelargonidin and leucocyanidin biosynthesis

Identifier: PWY1F-823
Pathway class: Leucoanthocyanidin (flavan-3,4-diols) Biosynthesis
Linked pathways: proanthocyanidins biosynthesis from flavanols -> anthocyanin biosynthesis; (2R,3S,4S)-leucocyanidin -> proanthocyanidins biosynthesis from flavanols -> anthocyanin biosynthesis; (2R,3S,4S)-leucopelargonidin -> proanthocyanidins biosynthesis from flavanols -> anthocyanin biosynthesis; (+)-dihydrokaempferol -> flavonoid biosynthesis; (2S)-naringenin -> flavonoid biosynthesis
Evidence in the reference record: experimental
References: PMID 12828368, 12435592, 15720617, 11402179, 11287230, 10504566, 10536025, 8223617, 8685272, 11030432

Summary (from the reference record of this pathway):
General background: Leucoanthocyanidins such as leucopelargonidin and leucocyanidin are colorless intermediates in the biosynthetic course to build up the corresponding colored anthocyanins (anthocyanin biosynthesis) [PMID 12828368]. Leucoanthocyanidins are compounds at a branch-point embedded in that metabolic sequence. They either can be oxidized to form anthocyanins or can be reduced to serve as precursors for catechins and proanthocyanins (proanthocyanidins biosynthesis from flavanols) [PMID 12435592] [PMID 15720617]. As such leucoanthocyanidins represent an important regulatory point to feed a range of flavonoid subclasses of diverse biological properties [PMID 11402179]. Flavonoids are extensively modified by a number of reactions such as hydroxylation, methylation, glycosylation and acylation. The hydroxylation of the flavonoid B-ring at the 3',4' or 5' position leads to a variety of flavonoids contributing to different colors of flowers and seeds [PMID 11287230]. The monohydroxylated leucopelargonidin and the dihydroxylated leucocyanidin give rise to anthocyanins adding red/pink colors to a broad variety of plants, including Arabidopsis thaliana [PMID 10504566] [PMID 10536025]. About the pathway: Leucopelargonidin and leucocyanidin derive from dihydrokaempferol and dihydroquercetin, respectively which, in turn are either formed by a Fe2+/oxoglutarate-dependent hydroxylation of naringenin to generate dihydrokaempferol and eriodictyol to make dihydroquercetin [PMID 8223617] [PMID 8685272] or a cytochrome P450-dependent monooxygenase (flavonoid 3'hydroxylase) which hydroxylates dihydrokaempferol to form dihydroquercetin [PMID 11030432]. The discernible step in the biosynthetic route towards leucoanthocyanidins is the stereospecific reduction of (2R,3R)-dihydroflavonols carried out by dihydroflavonol 4-reductase. The enzyme exhibits a pronounced substrate specificity which determines a visible pattern of anthocyanins, catechins and proanthocyanidins indicative for certain species [PMID 12435592]. The lack of the B-ring modifying enzyme flavonoid 3',5'-hydroxylase catalyzing the formation of 3',4',5'-pentahydroxylated compounds and derivatives thereof (e.g. dihydromyricetin) in Arabidopsis [PMID 10536025] prevents the biosynthesis of the glucosylated anthocyanidins delphinidin, petunidin and malvidin, contributing to the blue/violet colors in plants (compare leucodelphinidin biosynthesis).
